phaeogem Chrysoparadoxa australica: 8-amino-7-oxononanoate biosynthesis I
Organism: Chrysoparadoxa australica
10 reactions and 16 genes.

reaction | equation | compartment | EC | gene rule | PMID
3-oxo-glutaryl-[acp] methyl ester synthase | a malonyl-[acp] methyl ester + a malonyl-[acp] + H+ => a 3-oxoglutaryl-[acp] methyl ester + CO2 + a soluble [acyl-carrier protein] | cytosol | - | (C_australica_Contig_688_6_2) or (C_australica_Contig_630_1_1) | -
3-oxo-glutaryl-[acp] methyl ester reductase | a 3-oxoglutaryl-[acp] methyl ester + NADPH + H+ => a (3R)-3-hydroxyglutaryl-[acp] methyl ester + NADP+ | cytosol | - | (C_australica_Contig_92_6_1) or (C_australica_Contig_1289_1_3) or (C_australica_Contig_1488_2_1) or (C_australica_Contig_516_3_2) | -
RXN-11477 | a (3R)-3-hydroxyglutaryl-[acp] methyl ester => a (2E)-enoylglutaryl-[acp] methyl ester + H2O | cytosol | - | C_australica_Contig_9_8_1 | -
RXN-11478 | a (2E)-enoylglutaryl-[acp] methyl ester + NADH + H+ => a glutaryl-[acp] methyl ester + NAD+ | cytosol | - | (C_australica_Contig_1136_4_1) or (C_australica_Contig_703_1_1) | -
RXN-11479 | a glutaryl-[acp] methyl ester + a malonyl-[acp] + H+ => a 3-oxopimeloyl-[acp] methyl ester + CO2 + a soluble [acyl-carrier protein] | cytosol | - | (C_australica_Contig_688_6_2) or (C_australica_Contig_630_1_1) | -
3-oxo-pimeloyl-[acp] methyl ester reductase | NADPH + H+ + a 3-oxopimeloyl-[acp] methyl ester => a (3R)-3-hydroxypimeloyl-[acp] methyl ester + NADP+ | cytosol | - | (C_australica_Contig_92_6_1) or (C_australica_Contig_1289_1_3) or (C_australica_Contig_1488_2_1) or (C_australica_Contig_516_3_2) | -
RXN-11481 | a (3R)-3-hydroxypimeloyl-[acp] methyl ester => a (2E)-enoylpimeloyl-[acp] methyl ester + H2O | cytosol | - | C_australica_Contig_9_8_1 | -
RXN-11482 | a (2E)-enoylpimeloyl-[acp] methyl ester + NADH + H+ => a pimeloyl-[acp] methyl ester + NAD+ | cytosol | - | (C_australica_Contig_1136_4_1) or (C_australica_Contig_703_1_1) | -
BioH | a pimeloyl-[acp] methyl ester + H2O => a pimeloyl-[acp] + methanol + H+ | cytosol | - | C_australica_Contig_4479_2_1 | -
RXN-11484 | a pimeloyl-[acp] + L-alanine + H+ => (8S)-8-amino-7-oxononanoate + CO2 + a soluble [acyl-carrier protein] | cytosol | - | (C_australica_Contig_3664_1_1 and C_australica_Contig_65_21_4) or (C_australica_Contig_1876_1_1) or (C_australica_Contig_18336_1_1 and C_australica_Contig_697_2_2) or (C_australica_Contig_3664_1_1) or (C_australica_Contig_18336_1_1) or (C_australica_Contig_3824_1_1) | -

Genes: C_australica_Contig_688_6_2, C_australica_Contig_630_1_1, C_australica_Contig_92_6_1, C_australica_Contig_1289_1_3, C_australica_Contig_1488_2_1, C_australica_Contig_516_3_2, C_australica_Contig_9_8_1, C_australica_Contig_1136_4_1, C_australica_Contig_703_1_1, C_australica_Contig_4479_2_1, C_australica_Contig_3664_1_1, C_australica_Contig_65_21_4, C_australica_Contig_1876_1_1, C_australica_Contig_18336_1_1, C_australica_Contig_697_2_2, C_australica_Contig_3824_1_1